D-tagatose 6-phosphate degradation in Planococcus halotolerans

Class: Carbohydrate metabolism. Proteins placed by automatic annotation (unreviewed entries).

Sub-pathway: D-glyceraldehyde 3-phosphate and glycerone phosphate from D-tagatose 6-phosphate
Step 1 of 2: tagatose-6-phosphate kinase (EC 2.7.1.144). Genes: pfkB (DP120_04805, A0A365L0I5)
  D-tagatofuranose 6-phosphate + ATP = D-tagatofuranose 1,6-bisphosphate + ADP + H(+) [RHEA:12420]
